Organism: Jeongeupia USM3, genome GCF_001808185.1 (Betaproteobacteria); 14 of 15 orthologous groups of one pathway present.

- NuoB, NADH:ubiquinone oxidoreductase 20 kD subunit (chain B) or related Fe-S oxidoreductase (COG0377; EC 7.1.1.2): BJP62_RS15755 (WP_070531134.1, 158 aa)
- NuoD, NADH:ubiquinone oxidoreductase 49 kD subunit (chain D) (COG0649; EC 7.1.1.2): BJP62_RS15765 (WP_070531138.1, 418 aa)
- NuoK, NADH:ubiquinone oxidoreductase subunit 11 or 4L (chain K) (COG0713; EC 7.1.1.2): BJP62_RS15800 (WP_070531159.1, 101 aa)
- NuoA, NADH:ubiquinone oxidoreductase subunit 3 (chain A) (COG0838; EC 7.1.1.2): BJP62_RS15750 (WP_070531132.1, 122 aa)
- NuoJ, NADH:ubiquinone oxidoreductase subunit 6 (chain J) (COG0839; EC 7.1.1.2): BJP62_RS15795 (WP_070531157.1, 210 aa)
- NuoC, NADH:ubiquinone oxidoreductase 27 kD subunit (chain C) (COG0852; EC 7.1.1.2): BJP62_RS15760 (WP_070531136.1, 197 aa)
- NuoH, NADH:ubiquinone oxidoreductase subunit 1 (chain H) (COG1005; EC 7.1.1.2): BJP62_RS15785 (WP_070531153.1, 350 aa)
- NuoN, NADH:ubiquinone oxidoreductase subunit 2 (chain N) (COG1007; EC 7.1.1.2): BJP62_RS15815 (WP_070532833.1, 485 aa)
- NuoM, NADH:ubiquinone oxidoreductase subunit 4 (chain M) (COG1008; EC 7.1.1.2): BJP62_RS15810 (WP_070531164.1, 499 aa)
- NuoL, Membrane H+-translocase/NADH:ubiquinone oxidoreductase subunit 5 (chain L)/Multisubunit Na+/H+ antiporter, MnhA subunit (COG1009; EC 7.1.1.2): BJP62_RS15805 (WP_070531160.1, 684 aa)
- NuoG, NADH dehydrogenase/NADH:ubiquinone oxidoreductase 75 kD subunit (chain G) (COG1034; EC 7.1.1.2): BJP62_RS15780 (WP_070531151.1, 763 aa)
- NuoI, Formate hydrogenlyase subunit 6/NADH:ubiquinone oxidoreductase 23 kD subunit (chain I) (COG1143; EC 7.1.1.2): BJP62_RS11645 (WP_070529796.1, 83 aa), BJP62_RS15790 (WP_070531155.1, 163 aa)
- NuoF, NADH:ubiquinone oxidoreductase, NADH-binding 51 kD subunit (chain F) (COG1894; EC 7.1.1.2): BJP62_RS15775 (WP_070531142.1, 429 aa)
- NuoE, NADH:ubiquinone oxidoreductase 24 kD subunit (chain E) (COG1905; EC 7.1.1.2): BJP62_RS15770 (WP_070531140.1, 163 aa)
Not found in this genome: NDUFA12 (COG3761)

Pathway or system: NADH dehydrogenase.
